Molybdopterin biosynthesis in Candidatus Accumulibacter adjunctus

Class: Cofactor biosynthesis. Proteins placed by automatic annotation (unreviewed entries).

Member: molybdopterin synthase (EC 2.8.1.12). Genes: moaE (AW08_01609, A0A011PNZ3)
  2 [molybdopterin-synthase sulfur-carrier protein]-C-terminal-Gly-aminoethanethioate + cyclic pyranopterin phosphate + H2O = molybdopterin + 2 [molybdopterin-synthase sulfur-carrier protein]-C-terminal Gly-Gly + 2 H(+) [RHEA:26333]
Member: molybdopterin adenylyltransferase (EC 2.7.7.75). Genes: mog (AW08_01691, A0A011NT90)
  molybdopterin + ATP + H(+) = adenylyl-molybdopterin + diphosphate [RHEA:31331]
Member: molybdopterin molybdotransferase (EC 2.10.1.1). Genes: moeA_2 (AW08_01954, A0A011MCD7), moeA_1 (AW08_01611, A0A011MZK6)
  adenylyl-molybdopterin + molybdate = Mo-molybdopterin + AMP + H(+) [RHEA:35047]
Member: GTP 3',8-cyclase (EC 4.1.99.22). Genes: moaA (AW08_01955, A0A011PM37)
  GTP + AH2 + S-adenosyl-L-methionine = (8S)-3',8-cyclo-7,8-dihydroguanosine 5'-triphosphate + 5'-deoxyadenosine + L-methionine + A + H(+) [RHEA:49576]
Member: cyclic pyranopterin monophosphate synthase (EC 4.6.1.17). Genes: moaC (AW08_01446, A0A011MEK1)
  (8S)-3',8-cyclo-7,8-dihydroguanosine 5'-triphosphate = cyclic pyranopterin phosphate + diphosphate [RHEA:49580]
